MapMan bin: Protein biosynthesis > ribosome biogenesis > large ribosomal subunit (LSU) > LSU processome > 60S ribosomal subunit cytoplasmic maturation > ribosome assembly factor (eIF6)
Species: Hordeum vulgare
Database: MapMan bin assignment (PLAZA 5.0)
Identifier: 17.1.2.2.3.8
Parent bin: Protein biosynthesis > ribosome biogenesis > large ribosomal subunit (LSU) > LSU processome > 60S ribosomal subunit cytoplasmic maturation

Genes assigned to this bin (1):
- Horvu_MOREX_2H01G174800
